S-adenosyl-L-methionine biosynthesis in Alistipes indistinctus YIT 12060

Class: Amino-acid biosynthesis. Proteins placed by automatic annotation (unreviewed entries).

Sub-pathway: S-adenosyl-L-methionine from L-methionine
Step 1 of 1: methionine adenosyltransferase (EC 2.5.1.6). Genes: metK (HMPREF9450_01034, G5H7J1)
  L-methionine + ATP + H2O = S-adenosyl-L-methionine + phosphate + diphosphate [RHEA:21080]
